Pathway: Steroid biosynthesis - Echinops telfairi (small Madagascar hedgehog)
KEGG pathway etf00100
Organism: Echinops telfairi (small Madagascar hedgehog) (Eukaryotes > Animals > Mammals > other Eutheria)
Genes are placed on KEGG's reference pathway by orthology. The organism may not use every step.
Class: Metabolism > Lipid metabolism

[Cholesterol biosynthesis, FPP => cholesterol (module M00101, complete in this genome)]
1. trans,trans-Farnesyl diphosphate => Presqualene diphosphate. 2 trans,trans-Farnesyl diphosphate <=> Diphosphate + Presqualene diphosphate (R00702, EC 2.5.1.21). Catalysed by farnesyl-diphosphate farnesyltransferase: FDFT1 (101643511).
2. Presqualene diphosphate => Squalene. Presqualene diphosphate + NADPH + H+ <=> Diphosphate + Squalene + NADP+ (R02872, EC 2.5.1.21). Catalysed by farnesyl-diphosphate farnesyltransferase: FDFT1.
3. Squalene => (S)-2,3-Epoxysqualene. Squalene + Oxygen + [Reduced NADPH---hemoprotein reductase] <=> (S)-2,3-Epoxysqualene + [Oxidized NADPH---hemoprotein reductase] + H2O (R02874, EC 1.14.14.17). Catalysed by squalene monooxygenase: SQLE (101654543).
4. (S)-2,3-Epoxysqualene <=> Lanosterol (R03199, EC 5.4.99.7). Catalysed by lanosterol synthase: LSS (101660403).
5. Lanosterol => 4,4-Dimethyl-5alpha-cholesta-8,14,24-trien-3beta-ol. Lanosterol + 3 [Reduced NADPH---hemoprotein reductase] + 3 Oxygen <=> 4,4-Dimethyl-5alpha-cholesta-8,14,24-trien-3beta-ol + Formate + 3 [Oxidized NADPH---hemoprotein reductase] + 4 H2O (R05640, EC 1.14.14.154). Catalysed by sterol 14alpha-demethylase: 101643704.
6. 4,4-Dimethyl-5alpha-cholesta-8,14,24-trien-3beta-ol => 14-Demethyllanosterol. 14-Demethyllanosterol + NADP+ <=> 4,4-Dimethyl-5alpha-cholesta-8,14,24-trien-3beta-ol + NADPH + H+ (R05639, EC 1.3.1.70). Catalysed by Delta14-sterol reductase: TM7SF2 (101663249); Delta14-sterol reductase (lamin-B receptor): LBR (101651543).
7. 14-Demethyllanosterol => 4alpha-Methylzymosterol-4-carboxylate. 14-Demethyllanosterol + 6 Ferrocytochrome b5 + 3 Oxygen + 6 H+ <=> 4alpha-Methylzymosterol-4-carboxylate + 6 Ferricytochrome b5 + 4 H2O (R07509, EC 1.14.18.9). Catalysed by methylsterol monooxygenase: MSMO1 (101645919).
8. 4alpha-Methylzymosterol-4-carboxylate => 3-Keto-4-methylzymosterol. 4alpha-Methylzymosterol-4-carboxylate + NADP+ <=> 3-Keto-4-methylzymosterol + NADPH + H+ + CO2 (R07494, EC 1.1.1.170). Catalysed by sterol-4alpha-carboxylate 3-dehydrogenase (decarboxylating): NSDHL (101638970).
9. 3-Keto-4-methylzymosterol => 4alpha-Methylzymosterol. 3-Keto-4-methylzymosterol + NADPH + H+ <=> 4alpha-Methylzymosterol + NADP+ (R07495, EC 1.1.1.270). Catalysed by 17beta-estradiol 17-dehydrogenase / 3beta-hydroxysteroid 3-dehydrogenase: HSD17B7 (101663414).
10. 4alpha-Methylzymosterol => 4alpha-Carboxy-5alpha-cholesta-8,24-dien-3beta-ol. 4alpha-Methylzymosterol + 6 Ferrocytochrome b5 + 3 Oxygen + 6 H+ <=> 4alpha-Carboxy-5alpha-cholesta-8,24-dien-3beta-ol + 6 Ferricytochrome b5 + 4 H2O (R12403, EC 1.14.18.9). Catalysed by methylsterol monooxygenase: MSMO1.
11. 4alpha-Carboxy-5alpha-cholesta-8,24-dien-3beta-ol => Zymosterone. 4alpha-Carboxy-5alpha-cholesta-8,24-dien-3beta-ol + NADP+ <=> Zymosterone + NADPH + H+ + CO2 (R12404, EC 1.1.1.170). Catalysed by sterol-4alpha-carboxylate 3-dehydrogenase (decarboxylating): NSDHL.
12. Zymosterone => Zymosterol. Zymosterone + NADPH + H+ <=> Zymosterol + NADP+ (R12405, EC 1.1.1.270). Catalysed by 17beta-estradiol 17-dehydrogenase / 3beta-hydroxysteroid 3-dehydrogenase: HSD17B7.
13. Zymosterol <=> 5alpha-Cholest-8-en-3beta-ol. Zymosterol + NADPH + H+ <=> 5alpha-Cholest-8-en-3beta-ol + NADP+ (R07498, EC 1.3.1.72). Catalysed by Delta24-sterol reductase: DHCR24 (101660639).
14. 5alpha-Cholest-8-en-3beta-ol => Lathosterol. Lathosterol <=> 5alpha-Cholest-8-en-3beta-ol (R03353, EC 5.3.3.5). Catalysed by cholestenol Delta-isomerase: EBP (101639153), 105979671.
15. Lathosterol => 7-Dehydrocholesterol. Lathosterol + 2 Ferrocytochrome b5 + Oxygen + 2 H+ <=> 7-Dehydrocholesterol + 2 Ferricytochrome b5 + 2 H2O (R07215, EC 1.14.19.20). Catalysed by Delta7-sterol 5-desaturase: SC5D (101663789).
16. 7-Dehydrocholesterol => Cholesterol. Cholesterol + NAD+ <=> 7-Dehydrocholesterol + NADH + H+ (R01451, EC 1.3.1.21). Catalysed by 7-dehydrocholesterol reductase: DHCR7 (101658512). Alternatively: Cholesterol + NADP+ <=> 7-Dehydrocholesterol + NADPH + H+ (R01456, EC 1.3.1.21). Catalysed by 7-dehydrocholesterol reductase: DHCR7.

[Cholecalciferol biosynthesis (module M00103, complete in this genome)]
1. 7-Dehydrocholesterol => Vitamin D3. 7-Dehydrocholesterol + hn <=> Vitamin D3 (R03311). Non-enzymatic.
2. Vitamin D3 => Calcidiol. Calcidiol + [Oxidized NADPH---hemoprotein reductase] + H2O <=> Vitamin D3 + [Reduced NADPH---hemoprotein reductase] + Oxygen (R03611, EC 1.14.14.24). Catalysed by vitamin D 25-hydroxylase: 101658824.
3. Calcidiol => Calcitriol. Calcidiol + 2 Reduced adrenal ferredoxin + 2 H+ + Oxygen <=> Calcitriol + Oxidized adrenal ferredoxin + H2O (R03610, EC 1.14.15.18). Catalysed by calcidiol 1-monooxygenase (25-hydroxyvitamin D3 1alpha-hydroxylase): 101646226.

[Further reactions]
  Obtusifoliol => 4alpha-Methyl-5alpha-ergosta-8,14,24(28)-trien-3beta-ol. Obtusifoliol + 3 [Reduced NADPH---hemoprotein reductase] + 3 Oxygen <=> 4alpha-Methyl-5alpha-ergosta-8,14,24(28)-trien-3beta-ol + Formate + 3 [Oxidized NADPH---hemoprotein reductase] + 4 H2O (R05731, EC 1.14.14.154). Catalysed by sterol 14alpha-demethylase: 101643704.
  4alpha-Methyl-5alpha-ergosta-8,14,24(28)-trien-3beta-ol => 4alpha-Methylfecosterol. 4alpha-Methyl-5alpha-ergosta-8,14,24(28)-trien-3beta-ol + NADPH + H+ <=> 4alpha-Methylfecosterol + NADP+ (R07483, EC 1.3.1.70). Catalysed by Delta14-sterol reductase: TM7SF2.
  4alpha-Methylfecosterol <=> 24-Methylenelophenol (R07484, EC 5.3.3.5). Catalysed by cholestenol Delta-isomerase: EBP, 105979671.
  Delta7-Avenasterol => 5-Dehydroavenasterol. Delta7-Avenasterol + 2 Ferrocytochrome b5 + Oxygen + 2 H+ <=> 5-Dehydroavenasterol + 2 Ferricytochrome b5 + 2 H2O (R07486, EC 1.14.19.20). Catalysed by Delta7-sterol 5-desaturase: SC5D.
  5-Dehydroavenasterol <=> Isofucosterol (R07487, EC 1.3.1.21). Catalysed by 7-dehydrocholesterol reductase: DHCR7.
  Isofucosterol => beta-Sitosterol. Isofucosterol + NADPH + H+ <=> beta-Sitosterol + NADP+ (R07488, EC 1.3.1.-). Catalysed by Delta24-sterol reductase: DHCR24.
  Episterol => 5-Dehydroepisterol. Episterol + 2 Ferrocytochrome b5 + Oxygen + 2 H+ <=> 5-Dehydroepisterol + 2 Ferricytochrome b5 + 2 H2O (R07491, EC 1.14.19.20). Catalysed by Delta7-sterol 5-desaturase: SC5D.
  5-Dehydroepisterol <=> 24-Methylenecholesterol (R07492, EC 1.3.1.21). Catalysed by 7-dehydrocholesterol reductase: DHCR7.
  24-Methylenecholesterol => Campesterol. 24-Methylenecholesterol + NADPH + H+ <=> Campesterol + NADP+ (R07493, EC 1.3.1.-). Catalysed by Delta24-sterol reductase: DHCR24.
  Episterol => 5,7,24(28)-Ergostatrienol. Episterol + 2 Ferrocytochrome b5 + Oxygen + 2 H+ <=> 5,7,24(28)-Ergostatrienol + 2 Ferricytochrome b5 + 2 H2O (R07505). Catalysed by Delta7-sterol 5-desaturase: SC5D.
  24-Methylenecholesterol => 24-epi-Campesterol. 24-Methylenecholesterol + NADPH + H+ <=> 24-epi-Campesterol + NADP+ (R11096, EC 1.3.1.-). Catalysed by Delta24-sterol reductase: DHCR24.
  Lanosterol <=> 24,25-Dihydrolanosterol. Lanosterol + NADPH + H+ <=> 24,25-Dihydrolanosterol + NADP+ (R03689, EC 1.3.1.72). Catalysed by Delta24-sterol reductase: DHCR24.
  Lanosterol => 4,4-Dimethyl-5alpha-cholesta-8,14,24-trien-3beta-ol. Lanosterol + 6 Reduced ferredoxin + 6 H+ + 3 Oxygen <=> 4,4-Dimethyl-5alpha-cholesta-8,14,24-trien-3beta-ol + Formate + 6 Oxidized ferredoxin + 4 H2O (R12323, EC 1.14.15.36). Catalysed by sterol 14alpha-demethylase: 101643704.
  14-Demethyllanosterol <=> 4,4-Dimethyl-5alpha-cholesta-8-en-3beta-ol. 14-Demethyllanosterol + NADPH + H+ <=> 4,4-Dimethyl-5alpha-cholesta-8-en-3beta-ol + NADP+ (R07499, EC 1.3.1.72). Catalysed by Delta24-sterol reductase: DHCR24.
  Zymosterol <=> 5alpha-Cholesta-7,24-dien-3beta-ol (R04804, EC 5.3.3.5). Catalysed by cholestenol Delta-isomerase: EBP, 105979671.
  7-Dehydrodesmosterol <=> 7-Dehydrocholesterol. 7-Dehydrodesmosterol + NADPH + H+ <=> 7-Dehydrocholesterol + NADP+ (R07507, EC 1.3.1.72). Catalysed by Delta24-sterol reductase: DHCR24.
  Lathosterol <=> 5alpha-Cholesta-7,24-dien-3beta-ol. Lathosterol + NADP+ <=> 5alpha-Cholesta-7,24-dien-3beta-ol + NADPH + H+ (R05703, EC 1.3.1.72). Catalysed by Delta24-sterol reductase: DHCR24.
  Cholesterol <=> Desmosterol. Cholesterol + NADP+ <=> Desmosterol + H+ + NADPH (R01457, EC 1.3.1.72). Catalysed by Delta24-sterol reductase: DHCR24.
  Cholesterol <=> Cholesterol ester. Acyl-CoA + Cholesterol <=> CoA + Cholesterol ester (R01461, EC 2.3.1.26). Catalysed by sterol O-acyltransferase: SOAT1 (101639422), SOAT2 (101653803).
  Cholesterol ester => Cholesterol. Cholesterol ester + H2O <=> Cholesterol + Fatty acid (R01462, EC 3.1.1.13). Catalysed by lysosomal acid lipase/cholesteryl ester hydrolase: LIPA (101639718); bile salt-stimulated lipase: CEL (101653909).
  Calcidiol => Secalciferol. Calcidiol + 2 Reduced adrenal ferredoxin + 2 H+ + Oxygen <=> Secalciferol + 2 Oxidized adrenal ferredoxin + H2O (R09516, EC 1.14.15.16). Catalysed by vitamin D3 24-hydroxylase: 101646845.
  Calcitriol => Calcitetrol. Calcitriol + 2 Reduced adrenal ferredoxin + 2 H+ + Oxygen <=> Calcitetrol + 2 Oxidized adrenal ferredoxin + H2O (R09515, EC 1.14.15.16). Catalysed by vitamin D3 24-hydroxylase: 101646845.

[Compounds on the reference map, across all species]
Cholesterol; trans,trans-Farnesyl diphosphate; Squalene; (S)-2,3-Epoxysqualene; 7-Dehydrocholesterol; Lathosterol; Calcidiol; Calcitriol; Ergosterol; Lanosterol; beta-Sitosterol; Campesterol; Desmosterol; Cycloartenol; Obtusifoliol; Cycloeucalenol; Cholesterol ester; Presqualene diphosphate; 5alpha-Cholest-8-en-3beta-ol; Fecosterol; 4alpha-Methylzymosterol; 7-Dehydrodesmosterol; 14-Demethyllanosterol; 24,25-Dihydrolanosterol; Zymosterol; 5alpha-Cholesta-7,24-dien-3beta-ol; Ergosta-5,7,22,24(28)-tetraen-3beta-ol; Vitamin D2; Stigmasterol; Vitamin D3; Secalciferol; Brassicasterol; Isofucosterol; 24-Methylidenecycloartanol; 4,4-Dimethyl-5alpha-cholesta-8,14,24-trien-3beta-ol; 4alpha-Methyl-5alpha-ergosta-8,14,24(28)-trien-3beta-ol; 24-Methylenelophenol; 24-Ethylidenelophenol; 4alpha-Methylfecosterol; Episterol; 5-Dehydroepisterol; 24-Methylenecholesterol; Delta7-Avenasterol; 5-Dehydroavenasterol; 4alpha-Methylzymosterol-4-carboxylate; 3-Keto-4-methylzymosterol; 4,4-Dimethyl-5alpha-cholesta-8-en-3beta-ol; Calcitetrol; 24-epi-Campesterol; 4alpha-Carboxy-5alpha-cholesta-8,24-dien-3beta-ol; 3beta-Hydroxy-4beta,14alpha-dimethyl-9beta,19-cyclo-5alpha-ergost-24(24(1))-en-4alpha-carboxylate; 3beta-Hydroxyergosta-7,24(24(1))-dien-4alpha-carboxylate; 4alpha-Carboxy-stigmasta-7,24(24(1))-dien-3beta-ol; Cycloeucalenone; Episterone; Avenastenone; Zymosterone

[Modules complete in this genome]
  Cholecalciferol biosynthesis (M00103)
  Cholesterol biosynthesis, FPP => cholesterol (M00101)

[Related pathways]
  Primary bile acid biosynthesis; Steroid hormone biosynthesis; Terpenoid backbone biosynthesis
